A KEGG organism pathway
Organism: Neisseria weixii (Prokaryotes > Bacteria > Betaproteobacteria > Neisseria)
The steps and any description are KEGG's general ones. This genome's genes are matched to them by orthology.

## Genes
* secD (CGZ65_09850): protein translocase subunit SecD [K03072]
* secF (CGZ65_09845): protein translocase subunit SecF [K03074]
* secE (CGZ65_00905): preprotein translocase subunit SecE [K03073]
* CGZ65_01860: preprotein translocase subunit SecG [K03075]
* CGZ65_01085: preprotein translocase subunit SecY [K03076]
* yajC (CGZ65_09855): preprotein translocase subunit YajC [K03210]
* CGZ65_01990: membrane protein insertase YidC [K03217]
* CGZ65_02315: preprotein translocase subunit SecA [K03070; EC 7.4.2.8]
* CGZ65_10760: protein-export chaperone SecB [K03071]
* CGZ65_11070: twin-arginine translocase subunit TatA [K03116]
* tatB (CGZ65_11075): twin-arginine translocase subunit TatB [K03117]
* tatC (CGZ65_11080): twin-arginine translocase subunit TatC [K03118]
* CGZ65_03360: hypothetical protein [K03198]
* CGZ65_03370: conjugal transfer protein TraF [K03200]
* CGZ65_03395: type VI secretion protein [K03203]
* CGZ65_03405: type VI secretion protein [K03195]
* CGZ65_03410: secretion system protein E [K03196; EC 7.4.2.8]
* CGZ65_03440: type IV secretory system conjugative DNA transfer family protein [K03205; EC 7.4.2.8]

Name of this pathway: Bacterial secretion system - Neisseria weixii
KEGG pathway nwx03070
Class: Environmental Information Processing > Membrane transport

Gram-negative bacteria secrete a wide range of proteins whose functions include biogenesis of organelles, such as pilli and flagella, nutrient acquisition, virulence, and efflux of drugs and other toxins. Six distinct secretion systems have been shown to mediate protein export through the inner and outer membranes of Gram-negative bacteria. These pathways are highly conserved throughout the Gram-negative bacterial species. In Gram-positive bacteria, secreted proteins are commonly translocated across the single membrane by the Sec pathway or the two-arginine (Tat) pathway.
